Phytohormone action > salicylic acid
Solanum lycopersicum, MapMan bin assignment (MapMan store resource 539)

Identifier: 11.8
Parent bin: Phytohormone action
Child terms with annotated genes: Phytohormone action > salicylic acid > biosynthesis (1); Phytohormone action > salicylic acid > perception and signal transduction (3); Phytohormone action > salicylic acid > conjugation and degradation (1); Phytohormone action > salicylic acid > transport (2)

Phytohormone action > salicylic acid > biosynthesis (1):
- LOC778225 (isochorismate synthase)

Phytohormone action > salicylic acid > perception and signal transduction (3):
- NML2 (NIM1-like protein 2)
- NML1 (NIM1-like protein 1)
- NPR1 (regulatory protein NPR1)

Phytohormone action > salicylic acid > conjugation and degradation (1):
- LOC101247047 (UDP-glycosyltransferase 74F2)

Phytohormone action > salicylic acid > transport (2):
- LOC101245102 (protein DETOXIFICATION 46, chloroplastic)
- Solyc10g054100
